Pathway: Sulfur metabolism - Cornus florida (flowering dogwood)
KEGG pathway cflo00920
Organism: Cornus florida (flowering dogwood) (Eukaryotes > Plants > Eudicots > Dogwood family)
Projected from a reference pathway through KEGG orthologs, so not all of it need apply to this organism.
Only part of this genome's gene assignments is listed here.
Class: Metabolism > Energy metabolism

Reactions:
  Adenylyl sulfate => 3'-Phosphoadenylyl sulfate. ATP + Adenylyl sulfate <=> ADP + 3'-Phosphoadenylyl sulfate (R00509, EC 2.7.1.25). Catalysed by adenylylsulfate kinase: 132293740.
  O-Acetyl-L-serine + Hydrogen sulfide => L-Cysteine. O-Acetyl-L-serine + Hydrogen sulfide <=> L-Cysteine + Acetate (R00897, EC 2.5.1.47). Catalysed by L-3-cyanoalanine synthase/ cysteine synthase: 132298987.
  3'-Phosphoadenylyl sulfate => Adenylyl sulfate. 3'-Phosphoadenylyl sulfate + H2O <=> Adenylyl sulfate + Orthophosphate (R00508, EC 3.1.3.7). Catalysed by 3'(2'), 5'-bisphosphate nucleotidase / inositol polyphosphate 1-phosphatase: 132300432.
  Sulfite => Sulfate. Sulfite + Oxygen + H2O <=> Sulfate + Hydrogen peroxide (R00533, EC 1.8.3.1). Catalysed by sulfite oxidase: 132315651.
